Organism: Brassica napus
Source: PlantRegMap
Method: promoter motif matches that lie in conserved elements or pass the FunTFBS conservation filter

Targets with a functional binding site (FunTFBS) (21):
BnaA07g32790D, BnaC08g25920D, BnaA03g23760D, BnaC08g32260D, BnaA02g03730D, BNAC05G19210D, BnaA03g32840D, BnaA07g28000D, BnaC05g51870D, BnaC03g76360D, BnaC09g30540D, BnaCnng69530D, BnaA06g23710D, BnaA10g20600D, BnaA08g06630D, BnaA04g21050D, BNAC05G09910D, BnaA03g25510D, BnaA10g20610D, BnaC06g34380D, BnaC09g16150D

Regulon: BnaA04g16510D targets
